EMBL GEMs Luteimonas abyssi XH031: 4 hydroxyphenylacetate catabolism
Organism: Luteimonas abyssi XH031
5 reactions and 2 genes.
The model file names no subsystems; reactions are grouped by the subsystem or pathway that their identifiers have in BiGG, VMH, KEGG or MetaCyc, so a group may be only a fragment of its pathway.

- FADH2 + O2 + 4-Hydroxyphenylacetate -> FAD + H2O + 3-4-Dihydroxyphenylacetate in the cytosol. 4 hydroxyphenylacetate 3 monooxygenase FADH2 (EC 1.14.14.9), no gene assigned.
- O2 + 3-4-Dihydroxyphenylacetate -> H+ + 2-Hydroxy-5-carboxymethylmuconate-Semialdehyde in the cytosol. 3 4 dihydroxyphenylacetate 2 3 dioxygenase (EC 1.13.11.15), no gene assigned.
- H2O + NAD+ + 2-Hydroxy-5-carboxymethylmuconate-Semialdehyde -> 2 H+ + NADH + 5-Carboxymethyl-2-hydroxymuconate in the cytosol. 4 carboxy 2 hydroxymuconate 6 semialdehyde dehydrogenase (EC 1.2.1.60), encoded by WP_058834735.1.
- 5-Carboxymethyl-2-hydroxymuconate -> 5-Carboxy-2-oxohept-3-enedioate in the cytosol. 5 carboxymethyl 2 hydroxymuconate delta isomerase (EC 5.3.3.10), no gene assigned.
- H+ + 5-Carboxy-2-oxohept-3-enedioate -> CO2 + 2-Hydroxyhepta-2-4-dienedioate in the cytosol. 5 carboxy 2 oxohept 3 enedioate decarboxylation, encoded by WP_058834016.1.

Genes: WP_058834735.1, WP_058834016.1